EMBL GEMs Halomonas elongata HEK1: genome-scale metabolic model of Halomonas elongata HEK1
Built automatically with CarveMe from the RefSeq genome (Machado et al. 2018, PMID 30192979).

The model has 1747 reactions, 1332 metabolites and 599 genes. Metabolites by compartment: cytosol 821, periplasm 288, extracellular space 223.
The model file names no subsystems; reactions are grouped by the subsystem or pathway that their identifiers have in BiGG, VMH, KEGG or MetaCyc, so a group may be only a fragment of its pathway.

Subsystems (reactions, genes):
- Exchange and demand reactions: 218, 0
- Glycerophospholipid metabolism: 166, 18
- Transport, Outer Membrane Porin: 162, 6
- Transport, Inner Membrane: 153, 58
- Cofactor and Prosthetic Group Biosynthesis: 118, 89
- Cell Envelope Biosynthesis: 108, 25
- Nucleotide Salvage Pathway: 73, 37
- Alternate Carbon Metabolism: 69, 45
- Transport: 56, 50
- Lipopolysaccharide Biosynthesis / Recycling: 56, 22
- Membrane Lipid Metabolism: 46, 10
- Transport, Outer Membrane: 38, 8
- Arginine and proline metabolism: 34, 33
- Inorganic Ion Transport and Metabolism: 31, 19
- Murein Recycling: 29, 16
- Transport, extracellular: 27, 17
- Purine and Pyrimidine Biosynthesis: 18, 12
- Oxidative Phosphorylation: 16, 23
- Valine, leucine, and isoleucine metabolism: 15, 10
- Tyrosine, Tryptophan, and Phenylalanine Metabolism: 15, 10
- Threonine and Lysine Metabolism: 14, 10
- Histidine metabolism: 13, 11
- Reactions with no subsystem: 12, 7
- Nitrogen metabolism: 11, 7
- Glycolysis / Gluconeogenesis: 11, 10
- Pentose phosphate pathway: 11, 14
- Murein Biosynthesis: 11, 4
- PHAs Metabolism: 10, 2
- Cysteine Metabolism: 10, 15
- Aromatic Compounds Degradation, B Ketoadipate pathway: 9, 5
- Carbohydrates and related molecules: 9, 6
- Glycine and Serine Metabolism: 9, 9
- Methionine Metabolism: 9, 9
- Folate Metabolism: 9, 9
- 4 hydroxyphenylacetate catabolism: 8, 4
- Citric Acid Cycle: 7, 8
- Lysine metabolism: 6, 7
- Tyrosine metabolism: 5, 4
- Pyruvate metabolism: 5, 8
- Methylglyoxal Metabolism: 5, 10
- Lipids: 4, 1
- Butanoate metabolism: 4, 3
- Alanine and Aspartate Metabolism: 4, 4
- Amino acids and related molecules: 4, 2
- Aromatic Acid Breakdown: 3, 3
- Fatty Acid Degradation: 3, 3
- Purine metabolism: 3, 2
- Aromatic Compound degradation: 3, 1
- Pyrimidine catabolism: 3, 1
- Fatty acid activation: 3, 2
- Central Metabolism: 3, 3
- Glyoxylate Metabolism: 3, 2
- Glycine, serine, alanine, and threonine metabolism: 3, 2
- Anaplerotic Reactions: 3, 2
- Nucleotide Metabolism: 2, 0
- Thiamine metabolism: 2, 1
- Amino Acid Metabolism: 2, 2
- 1 2 Propanediol Catabolism: 2, 2
- Glycine, serine and threonine metabolism: 2, 2
- Other Amino Acid Metabolism: 2, 3
- Nucleotides: 2, 2
- Pyrimidine metabolism: 2, 2
- Glycerolipid metabolism: 2, 3
- Riboflavin metabolism: 2, 3
- Phosphate and sulfur: 2, 1
- Glutamate metabolism: 2, 3
- Glutathione metabolism: 2, 1
- Sulfur metabolism: 2, 2
- Biomass and maintenance functions: 2, 3
- Gluconeogenesis: 2, 2
- Nucleotides and nucleic acids: 2, 2
- Benzoate degradation: 1, 1
- Aminosugars metabolism: 1, 0
- IMP Biosynthesis: 1, 2
- Redox Metabolism: 1, 1
- Alternate Carbon and Nitrogen source, Amines and Polyamines Metabolism: 1, 1
- Cellulose Metabolism: 1, 0
- Other function: 1, 1
- Tetrahydrobiopterin: 1, 1
- Valine, leucine and isoleucine degradation: 1, 0
- Energy Metabolism: 1, 0
- Membrane bioenergetics: 1, 1
- Glycolysis: 1, 2
- Membrane Metabolism: 1, 0
- Glyoxylate and dicarboxylate metabolism: 1, 1
- Terpenoid backbone biosynthesis: 1, 1
- Channel-type facilitator: 1, 5
- Starch and sucrose metabolism: 1, 1
- Polyprenyl Metabolism: 1, 1
- Inositol Metabolism: 1, 1
- Propanoate metabolism: 1, 2
- NAD Metabolism: 1, 0
- Nicotinate and nicotinamide metabolism: 1, 1
- Other: 1, 0
- Arabinogalactan biosynthesis: 1, 0
- TCA cycle: 1, 0
- Homogentisate Pathway: 1, 0
- Fatty Acid Metabolism: 1, 0
- Vitamins and Cofactor Biosynthesis: 1, 1
- Vitamin B6 metabolism: 1, 1
- Alternate Carbon source: 1, 0
- Fructose and mannose metabolism: 1, 0
- Secondary transporters: 1, 1
- Oxidoreduction of electron transfer metabolites: 1, 1
- SUCC transport: 1, 1
- UREA CYCLE: 1, 3

Biomass reaction Biomass reaction: 0.000215957 10-Formyltetrahydrofolate + 0.497466 L-Alanine + 0.000215957 S-Adenosyl-L-methionine + 0.286451 L-Arginine + 0.233442 L-Asparagine + 0.233442 L-Aspartate + 52.4155 ATP + 0.00504062 Calcium + 0.00504062 Chloride + 0.000557809 Coenzyme A + 9.68419e-05 Co2+ + 0.129292 CTP + 0.000686609 Cu2+ + 0.0886878 L-Cysteine + 0.0253397 DATP + 0.0261638 DCTP + 0.0261638 DGTP + 0.0253397 DTTP + 0.000215957 Flavin adenine dinucleotide oxidized + 0.00650293 Fe2+ + 0.00756142 Fe3+ + 0.254849 L-Glutamine + 0.254849 L-Glutamate + 0.59329 Glycine + 0.208303 GTP + 47.0666 H2O + 0.0917461 L-Histidine + 0.281354 L-Isoleucine + 0.189029 Potassium + 0.436303 L-Leucine + 0.332324 L-Lysine + 0.148832 L-Methionine + 0.00840103 Magnesium + 0.000215957 5,10-Methylenetetrahydrofolate + 0.000669178 Mn2+ + 9.68419e-05 Menaquinol 8 + 0.00177318 Nicotinamide adenine dinucleotide + 0.000432883 Nicotinamide adenine dinucleotide phosphate + 0.179414 L-Phenylalanine + 0.214074 L-Proline + 0.000215957 Pyridoxal 5'-phosphate + 0.000215957 Riboflavin + 0.208977 L-Serine + 0.004201 Sulfate + 0.000215957 5,6,7,8-Tetrahydrofolate + 0.000215957 Thiamine diphosphate + 0.245675 L-Threonine + 0.0550478 L-Tryptophan + 0.133541 L-Tyrosine + 0.0968419 Undecaprenyl-diphospho-N-acetylmuramoyl-(N-acetylglucosamine)-L-ala-D-glu-meso-2,6-diaminopimeloyl-D-ala-D-ala + 0.139553 UTP + 0.409798 L-Valine + 0.000330231 Zinc => 52.2462 ADP + 52.2462 H+ + 52.242 Phosphate + 0.749462 Diphosphate